Organism: Nocardiopsis dassonvillei subsp. dassonvillei DSM 43111. Proteins placed by automatic annotation (unreviewed entries).

Sub-pathway: UDP-N-acetyl-alpha-D-glucosamine from N-acetyl-alpha-D-glucosamine 1-phosphate
Step 1 of 1: UDP-N-acetylglucosamine diphosphorylase (EC 2.7.7.23); glucosamine-1-phosphate N-acetyltransferase (EC 2.3.1.157). Genes: glmU (Ndas_3990, D7B7J2)
  N-acetyl-alpha-D-glucosamine 1-phosphate + UTP + H(+) = UDP-N-acetyl-alpha-D-glucosamine + diphosphate [RHEA:13509]
  alpha-D-glucosamine 1-phosphate + acetyl-CoA = N-acetyl-alpha-D-glucosamine 1-phosphate + CoA + H(+) [RHEA:13725]

Pathway: UDP-N-acetyl-alpha-D-glucosamine biosynthesis (nucleotide-sugar biosynthesis) in Nocardiopsis dassonvillei subsp. dassonvillei DSM 43111.
